Riboflavin metabolism - Streptomyces tabacisoli
KEGG pathway stac00740
Organism: Streptomyces tabacisoli (Prokaryotes > Bacteria > Actinomycetota > Streptomyces)
Projected from a reference pathway through KEGG orthologs, so not all of it need apply to this organism.
Only part of this genome's gene assignments is listed here.
Class: Metabolism > Metabolism of cofactors and vitamins

[Reactions]
* 5-Amino-6-(1-D-ribitylamino)uracil + L-3,4-Dihydroxybutan-2-one 4-phosphate => 6,7-Dimethyl-8-(D-ribityl)lumazine. 5-Amino-6-(1-D-ribitylamino)uracil + L-3,4-Dihydroxybutan-2-one 4-phosphate <=> 6,7-Dimethyl-8-(D-ribityl)lumazine + 2 H2O + Orthophosphate (R04457, EC 2.5.1.78). Catalysed by 6,7-dimethyl-8-ribityllumazine synthase: ribH (ABII15_06370).
